Organism: Rattus norvegicus (translated from human by orthology)
Evidence: text mining, prediction, high-throughput screens or automatic expansion of pathway diagrams; not curated as such by hand

Text-mined or predicted regulation:
Transcription factors without a cited paper, each regulates transcription of [this gene product]: A6IQQ6, Satb1 [ReMap, DoRothEA confidence D]; Ets1, Fos, Gata2 [PAZAR, DoRothEA confidence D]

Target: Ift56
Identifier: Q5U2N8
Protein name: Intraflagellar transport protein 56